Phenylalanine, tyrosine and tryptophan biosynthesis in Thermoproteus tenax Kra 1
Subsystem of KBase model GCF_000253055.1, a genome-scale metabolic model of Thermoproteus tenax Kra 1. It holds 19 reactions and 17 genes.
The model file names no subsystems; reactions are grouped by the subsystem or pathway that their identifiers have in BiGG, VMH, KEGG or MetaCyc, so a group may be only a fragment of its pathway.

- ATP + Shikimate <=> ADP + H+ + 3-phosphoshikimate in the cytosol. ATP:shikimate 3-phosphotransferase (EC 2.7.1.71), encoded by TTX_RS08435.
- Phosphoenolpyruvate + 3-phosphoshikimate <=> Phosphate + 5-O--1-Carboxyvinyl-3-phosphoshikimate in the cytosol. Phosphoenolpyruvate:3-phosphoshikimate 5-O-(1-carboxyvinyl)-transferase (EC 2.5.1.19), encoded by TTX_RS08460.
- 5-O--1-Carboxyvinyl-3-phosphoshikimate => Phosphate + Chorismate in the cytosol. 5-O-(1-Carboxyvinyl)-3-phosphoshikimate phosphate-lyase (chorismate-forming) (EC 4.2.3.5), encoded by aroC.
- L-Glutamine + Chorismate => Pyruvate + L-Glutamate + H+ + Anthranilate in the cytosol. Chorismate pyruvate-lyase (amino-accepting) (EC 4.1.3.27), encoded by TTX_RS08895 and TTX_RS08900.
- Anthranilate + PRPP => PPi + H+ + N-5-phosphoribosyl-anthranilate in the cytosol. N-(5-Phospho-D-ribosyl)anthranilate:pyrophosphate phosphoribosyl-transferase (EC 2.4.2.18), encoded by trpD.
- N-5-phosphoribosyl-anthranilate <=> 1-(2-carboxyphenylamino)-1-deoxyribulose 5-phosphate in the cytosol. N-(5-Phospho-beta-D-ribosyl)anthranilate ketol-isomerase (EC 5.3.1.24), encoded by TTX_RS06730.
- H+ + 1-(2-carboxyphenylamino)-1-deoxyribulose 5-phosphate => H2O + CO2 + Indoleglycerol phosphate in the cytosol. 1-(2-Carboxyphenylamino)-1-deoxy-D-ribulose-5-phosphate carboxy-lyase(cyclizing) (EC 4.1.1.48), encoded by TTX_RS08890.
- Indoleglycerol phosphate <=> Glyceraldehyde3-phosphate + indol in the cytosol. (1S,2R)-1-C-(indol-3-yl)glycerol 3-phosphate D-glyceraldehyde-3-phosphate-lyase (EC 4.1.2.8, 4.2.1.20), encoded by trpA and TTX_RS06720.
- L-Serine + indol => H2O + L-Tryptophan in the cytosol. L-serine hydro-lyase (adding indole; L-tryptophan-forming) (EC 4.2.1.122, 4.2.1.20), encoded by trpA and TTX_RS06720.
- NH3 + Chorismate => H2O + Pyruvate + H+ + Anthranilate in the cytosol. chorismate pyruvate-lyase (amino-accepting; anthranilate-forming) (EC 4.1.3.27), encoded by TTX_RS08895 and TTX_RS08900.
- Chorismate => Prephenate in the cytosol. Chorismate pyruvatemutase (EC 5.4.99.5), no gene assigned.
- NAD + Prephenate => NADH + CO2 + p-hydroxyphenylpyruvate in the cytosol. Prephenate:NAD+ oxidoreductase(decarboxylating) (EC 1.3.1.12), encoded by TTX_RS08350.
- NADP + Prephenate => NADPH + CO2 + p-hydroxyphenylpyruvate in the cytosol. Prephenate:NADP+ oxidoreductase(decarboxylating) (EC 1.3.1.13), encoded by TTX_RS08350.
- H+ + Prephenate => H2O + CO2 + Phenylpyruvate in the cytosol. prephenate hydro-lyase (decarboxylating; phenylpyruvate-forming) (EC 4.2.1.51, 4.2.1.91), encoded by TTX_RS02575.
- Oxaloacetate + Pretyrosine <=> L-Aspartate + Prephenate in the cytosol. L-arogenate:2-oxoglutarate aminotransferase (EC 2.6.1.57, 2.6.1.78), encoded by TTX_RS08455.
- NADP + Shikimate <=> NADPH + H+ + 3-Dehydroshikimate in the cytosol. Shikimate:NADP+ 3-oxidoreductase (EC 1.1.1.25, 1.1.1.282), encoded by TTX_RS08445.
- H2O + Phosphoenolpyruvate + D-Erythrose4-phosphate => Phosphate + DAHP in the cytosol. Phosphoenolpyruvate:D-erythrose-4-phosphate C-(1-carboxyvinyl)transferase (phosphate hydrolysing, 2-carboxy-2-oxoethyl-forming) (EC 2.5.1.54, 4.1.2.15), encoded by aroF.
- DAHP => Phosphate + 5-Dehydroquinate in the cytosol. 2-Dehydro-3-deoxy-D-arabino-heptonate 7-phosphate phosphate-lyase (cyclyzing) (EC 4.2.3.4), encoded by TTX_RS08465.
- 5-Dehydroquinate => H2O + 3-Dehydroshikimate in the cytosol. 3-Dehydroquinate hydro-lyase (EC 4.2.1.10), encoded by aroD.

Genes: trpA, TTX_RS06720, TTX_RS08435, TTX_RS08350, TTX_RS08465, TTX_RS08895, TTX_RS08900, TTX_RS08445, TTX_RS02575, aroC, TTX_RS08455, TTX_RS06730, trpD, TTX_RS08460, aroD, aroF, TTX_RS08890